Organism: Spirodela polyrhiza
Source: MapMan bin assignment (MapMan store resource 545)

Genes assigned to this bin (1):
- spipo3g0084200

MapMan bin: RNA processing > organelle machinery > pre-RNA splicing > mitochondrial RNA splicing > splicing factor (U18-L1)
Identifier: 16.6.1.2.19
Parent bin: RNA processing > organelle machinery > pre-RNA splicing > mitochondrial RNA splicing
